One subsystem of AGORA2 Anaerostipes sp 3 2 56FAA, a genome-scale metabolic model of Anaerostipes sp 3 2 56FAA, version 2.01: 11 reactions and 18 genes.

1. 3-deoxy-D-arabino-heptulosonate 7-phosphate synthetase, EC 4.1.2.15
   D-Erythrose 4-phosphate + H2O + Phosphoenolpyruvate → 2-Dehydro-3-deoxy-D-arabino-heptonate 7-phosphate + phosphate  (cytosol)
   Genes: 665937.3.peg.616 and 665937.3.peg.73

2. 3-dehydroquinate synthase, EC 4.2.3.4
   2-Dehydro-3-deoxy-D-arabino-heptonate 7-phosphate → 3-Dehydroquinate + phosphate  (cytosol)
   Genes: 665937.3.peg.2380

3. 3-dehydroquinate dehydratase, irreversible, EC 4.2.1.10
   3-Dehydroquinate → 3-Dehydroshikimate + H2O  (cytosol)
   Genes: 665937.3.peg.1538 or 665937.3.peg.1549

4. shikimate dehydrogenase, EC 1.1.1.25
   3-Dehydroshikimate + H+ + NADPH ⇌ NADP+ + Shikimate  (cytosol)
   Genes: 665937.3.peg.1545 or 665937.3.peg.1551 or 665937.3.peg.3401

5. shikimate kinase, EC 2.7.1.71
   ATP + Shikimate → ADP + H+ + Shikimate 5-phosphate  (cytosol)
   Genes: 665937.3.1529_10_1.peg or 665937.3.1902_1.peg

6. 3-phosphoshikimate 1-carboxyvinyltransferase, EC 2.5.1.19
   Phosphoenolpyruvate + Shikimate 5-phosphate ⇌ 5-O-(1-Carboxyvinyl)-3-phosphoshikimate + phosphate  (cytosol)
   Genes: 665937.3.828_6.peg

7. chorismate synthase, EC 4.2.3.5
   5-O-(1-Carboxyvinyl)-3-phosphoshikimate → chorismate + phosphate  (cytosol)
   Genes: 665937.3.56_9.peg

8. chorismate mutase, EC 5.4.99.5
   chorismate → Prephenate  (cytosol)
   Genes: 665937.3.1529_10_1.peg or 665937.3.164_10_13.peg

9. L-arogenate:2-oxoglutarate aminotransferase, EC 2.6.1.57
   L-Arogenate + Oxaloacetate ⇌ L-aspartate + Prephenate  (cytosol)
   Genes: 665937.3.2093_21.peg or 665937.3.2688_16_21.peg or 665937.3.2688_16_21.peg or 665937.3.2689_20.peg or 665937.3.480_21.peg or 665937.3.638_21.peg

10. prephenate dehydratase, EC 4.2.1.51
   H+ + Prephenate → CO2 + H2O + keto-phenylpyruvate  (cytosol)
   Genes: 665937.3.164_10_13.peg

11. Phenylalanine Transaminase, EC 2.6.1.1, 2.6.1.42, 2.6.1.5, 2.6.1.57, 2.6.1.58, 2.6.1.9
   2-Oxoglutarate + L-phenylalanine ⇌ L-glutamate + keto-phenylpyruvate  (cytosol)
   Genes: 665937.3.2093_21.peg or 665937.3.2688_16_21.peg or 665937.3.2688_16_21.peg or 665937.3.2689_20.peg or 665937.3.480_21.peg or 665937.3.638_21.peg

Genes: 665937.3.1529_10_1.peg, 665937.3.164_10_13.peg, 665937.3.56_9.peg, 665937.3.peg.616, 665937.3.peg.73, 665937.3.peg.2380, 665937.3.peg.1538, 665937.3.peg.1549, 665937.3.2093_21.peg, 665937.3.2688_16_21.peg, 665937.3.2689_20.peg, 665937.3.480_21.peg, 665937.3.638_21.peg, 665937.3.828_6.peg, 665937.3.peg.1545, 665937.3.peg.1551, 665937.3.peg.3401, 665937.3.1902_1.peg

Subsystem: Phenylalanine metabolism